Organism: Catenovulum agarivorans DS-2. Proteins placed by automatic annotation (unreviewed entries).

Sub-pathway: 2-oxobutanoate from L-threonine
Step 1 of 1: threonine ammonia-lyase (EC 4.3.1.19). Genes: ilvA (DS2_15919, W7Q9T3)
  L-threonine = 2-oxobutanoate + NH4(+) [RHEA:22108]

Sub-pathway: L-isoleucine from 2-oxobutanoate
Step 1 of 4: acetolactate synthase (EC 2.2.1.6). Genes: DS2_16204 (W7Q9Q6), DS2_15899 (W7QII0), DS2_16199 (W7QTF8)
  2 pyruvate + H(+) = (2S)-2-acetolactate + CO2 [RHEA:25249]
Step 2 of 4: ketol-acid reductoisomerase (NADP(+)) (EC 1.1.1.86); ketol-acid reductoisomerase [NAD(P)(+)] (EC 1.1.1.383). Genes: ilvC (DS2_13174, W7QBK0)
  (2R)-2,3-dihydroxy-3-methylbutanoate + NADP(+) = (2S)-2-acetolactate + NADPH + H(+) [RHEA:22068]
  (2R,3R)-2,3-dihydroxy-3-methylpentanoate + NADP(+) = (S)-2-ethyl-2-hydroxy-3-oxobutanoate + NADPH + H(+) [RHEA:13493]
Step 3 of 4: dihydroxy-acid dehydratase (EC 4.2.1.9). Genes: ilvD (DS2_15914, W7QTI1)
  (2R)-2,3-dihydroxy-3-methylbutanoate = 3-methyl-2-oxobutanoate + H2O [RHEA:24809]
  (2R,3R)-2,3-dihydroxy-3-methylpentanoate = (S)-3-methyl-2-oxopentanoate + H2O [RHEA:27694]
Step 4 of 4: branched-chain-amino-acid transaminase (EC 2.6.1.42). Genes: ilvE (DS2_15909, W7Q7I3)
  L-isoleucine + 2-oxoglutarate = (S)-3-methyl-2-oxopentanoate + L-glutamate [RHEA:24801]
  L-leucine + 2-oxoglutarate = 4-methyl-2-oxopentanoate + L-glutamate [RHEA:18321]
  L-valine + 2-oxoglutarate = 3-methyl-2-oxobutanoate + L-glutamate [RHEA:24813]

Pathway: L-isoleucine biosynthesis (amino-acid biosynthesis) in Catenovulum agarivorans DS-2.
